# Ether lipid metabolism - Vibrio splendidus
KEGG pathway vsl00565
Organism: Vibrio splendidus (Prokaryotes > Bacteria > other Gammaproteobacteria > Vibrio)
Projected from a reference pathway through KEGG orthologs, so not all of it need apply to this organism.
Class: Metabolism > Lipid metabolism

## Reactions
O-1-Alk-1-enyl-2-acyl-sn-glycero-3-phosphoethanolamine => 1-(1-Alkenyl)-sn-glycero-3-phosphoethanolamine. O-1-Alk-1-enyl-2-acyl-sn-glycero-3-phosphoethanolamine + H2O <=> 1-(1-Alkenyl)-sn-glycero-3-phosphoethanolamine + Carboxylate (R07379, EC 3.1.1.4). Catalysed by phospholipase A1/A2: LTQ54_19635.
1-Radyl-2-acyl-sn-glycero-3-phosphocholine => 1-Organyl-2-lyso-sn-glycero-3-phosphocholine. 1-Radyl-2-acyl-sn-glycero-3-phosphocholine + H2O <=> 1-Organyl-2-lyso-sn-glycero-3-phosphocholine + Carboxylate (R07387, EC 3.1.1.4). Catalysed by phospholipase A1/A2: LTQ54_19635.
